Fatty acid biosynthesis in Lentibacter algarum

Class: Lipid metabolism. Proteins placed by automatic annotation (unreviewed entries).

Member: enoyl-[acyl-carrier-protein] reductase (NADH) (EC 1.3.1.9). Genes: SAMN05444486_101759 (A0A1H3I057), SAMN05444486_102702 (A0A1H3KR78)
  a 2,3-saturated acyl-[ACP] + NAD(+) = a (2E)-enoyl-[ACP] + NADH + H(+) [RHEA:10240]
Member: beta-ketoacyl-[acyl-carrier-protein] synthase III (EC 2.3.1.180). Genes: fabH (SAMN05444486_1011110, A0A1H3IJM5)
  malonyl-[ACP] + acetyl-CoA + H(+) = 3-oxobutanoyl-[ACP] + CO2 + CoA [RHEA:12080]
Member: 3-hydroxyacyl-[acyl-carrier-protein] dehydratase (EC 4.2.1.59). Genes: SAMN05444486_101757 (A0A1H3I175)
  a (3R)-hydroxyacyl-[ACP] = a (2E)-enoyl-[ACP] + H2O [RHEA:13097]
Member: 3-oxoacyl-[acyl-carrier-protein] reductase (EC 1.1.1.100). Genes: SAMN05444486_102594 (A0A1H3KJW2)
  a (3R)-hydroxyacyl-[ACP] + NADP(+) = a 3-oxoacyl-[ACP] + NADPH + H(+) [RHEA:17397]
Member: beta-ketoacyl-[acyl-carrier-protein] synthase I (EC 2.3.1.41); beta-ketoacyl-[acyl-carrier-protein] synthase II (EC 2.3.1.179). Genes: SAMN05444486_102597 (A0A1H3KL92)
  a fatty acyl-[ACP] + malonyl-[ACP] + H(+) = a 3-oxoacyl-[ACP] + holo-[ACP] + CO2 [RHEA:22836]
  (9Z)-hexadecenoyl-[ACP] + malonyl-[ACP] + H(+) = 3-oxo-(11Z)-octadecenoyl-[ACP] + holo-[ACP] + CO2 [RHEA:55040]
Other members. Genes: SAMN05444486_1011054 (A0A1H3IG41), acpP (SAMN05444486_1011213, A0A1H3IRP7), acpP (SAMN05444486_102595, A0A1H3KJT6)
